# Protein homeostasis > autophagy > nucleation complexes

Organism: Physcomitrium patens
Source: MapMan bin assignment (PLAZA 5.0)

Protein homeostasis > autophagy > nucleation complexes > phosphatidylinositol 3-kinase component VPS34/PI3K (1):
LOC112288042

Protein homeostasis > autophagy > nucleation complexes > regulatory component VPS30/ATG6 (2):
- LOC112287748 (beclin-1-like protein)
- LOC112294148 (beclin-1-like protein)

Protein homeostasis > autophagy > nucleation complexes > auxiliary ATG6-stability component TRAF1 (4):
- LOC112289660 (uncharacterized LOC112289660)
- LOC112294588 (uncharacterized LOC112294588)
- Pp3c12_920
- Pp3c17_680

Protein homeostasis > autophagy > nucleation complexes > regulatory kinase component VPS15 (2):
LOC112286329 LOC112292343

Protein homeostasis > autophagy > nucleation complexes > complex-I component ATG14 (1):
LOC112282989

Protein homeostasis > autophagy > nucleation complexes > complex-II component VPS38/UVRAG (1):
- LOC112291816 (vacuolar protein sorting 38)

Identifier: 19.3.2
Parent bin: Protein homeostasis > autophagy
Child terms with annotated genes: Protein homeostasis > autophagy > nucleation complexes > phosphatidylinositol 3-kinase component VPS34/PI3K (1); Protein homeostasis > autophagy > nucleation complexes > regulatory component VPS30/ATG6 (2); Protein homeostasis > autophagy > nucleation complexes > auxiliary ATG6-stability component TRAF1 (4); Protein homeostasis > autophagy > nucleation complexes > regulatory kinase component VPS15 (2); Protein homeostasis > autophagy > nucleation complexes > complex-I component ATG14 (1); Protein homeostasis > autophagy > nucleation complexes > complex-II component VPS38/UVRAG (1)
